MapMan bin: Lipid metabolism > glycerolipid metabolism > glycerolipid degradation > glycerol metabolism > FAD-dependent glycerol-3-phosphate dehydrogenase
Species: Manihot esculenta
Database: MapMan bin assignment (MapMan store resource 540)
Identifier: 5.2.10.3.4
Parent bin: Lipid metabolism > glycerolipid metabolism > glycerolipid degradation > glycerol metabolism

Genes assigned to this bin (2):
- manes.s019000
- LOC110624651 (glycerol-3-phosphate dehydrogenase SDP6, mitochondrial)
